Pathway: Purine metabolism - Mycolicibacterium litorale
KEGG pathway mll00230
Organism: Mycolicibacterium litorale (Prokaryotes > Bacteria > Actinomycetota > Mycolicibacterium)
Genes are placed on KEGG's reference pathway by orthology. The organism may not use every step.
Only part of this genome's gene assignments is listed here.
Class: Metabolism > Nucleotide metabolism

[Adenine ribonucleotide biosynthesis, IMP => ADP,ATP (module M00049, complete in this genome)]
Step 1: IMP => N6-(1,2-Dicarboxyethyl)-AMP. GTP + IMP + L-Aspartate <=> GDP + Orthophosphate + N6-(1,2-Dicarboxyethyl)-AMP (R01135, EC 6.3.4.4). Catalysed by adenylosuccinate synthase: B1R94_03270.
Step 2: N6-(1,2-Dicarboxyethyl)-AMP => AMP. N6-(1,2-Dicarboxyethyl)-AMP <=> Fumarate + AMP (R01083, EC 4.3.2.2). Catalysed by adenylosuccinate lyase: B1R94_24515.
Step 3: AMP <=> ADP. Reaction R00127 or R00333.
Step 4: ADP <=> ATP. Reaction R00331.

[Guanine ribonucleotide degradation, GMP => Urate (module M00959, partly present)]
Step 1: GMP => Guanosine. GMP + H2O <=> Guanosine + Orthophosphate (R01227, EC 3.1.3.5). Catalysed by 5'-nucleotidase: B1R94_18325.
Step 2: Guanosine <=> Guanine. Reaction R02147.
Step 3: Guanine => Xanthine. Guanine + H2O <=> Xanthine + Ammonia (R01676, EC 3.5.4.3). Catalysed by guanine deaminase: B1R94_02960.
Step 4: Xanthine => Urate. Xanthine + NAD+ + H2O <=> Urate + NADH + H+ (R02103, EC 1.17.1.4). Catalysed by xanthine dehydrogenase YagT iron-sulfur-binding subunit: B1R94_14780, B1R94_23345.

[Further reactions]
* 5-Phospho-alpha-D-ribose 1-diphosphate + L-Glutamine => 5-Phosphoribosylamine. 5-Phosphoribosylamine + Diphosphate + L-Glutamate <=> L-Glutamine + 5-Phospho-alpha-D-ribose 1-diphosphate + H2O (R01072, EC 2.4.2.14). Catalysed by amidophosphoribosyltransferase: B1R94_24385.
* 5-Phosphoribosylamine => 5'-Phosphoribosylglycinamide. ATP + 5-Phosphoribosylamine + Glycine <=> ADP + Orthophosphate + 5'-Phosphoribosylglycinamide (R04144, EC 6.3.4.13). Catalysed by phosphoribosylamine---glycine ligase: B1R94_24540.
* 5'-Phosphoribosyl-N-formylglycinamide => 2-(Formamido)-N1-(5'-phosphoribosyl)acetamidine. ATP + 5'-Phosphoribosyl-N-formylglycinamide + L-Glutamine + H2O <=> ADP + Orthophosphate + 2-(Formamido)-N1-(5'-phosphoribosyl)acetamidine + L-Glutamate (R04463, EC 6.3.5.3). Catalysed by phosphoribosylformylglycinamidine synthase subunit PurQ / glutaminase: B1R94_24450.
* 1-(5'-Phosphoribosyl)-5-amino-4-(N-succinocarboxamide)-imidazole <=> 1-(5'-Phosphoribosyl)-5-amino-4-imidazolecarboxamide. 1-(5'-Phosphoribosyl)-5-amino-4-(N-succinocarboxamide)-imidazole <=> Fumarate + 1-(5'-Phosphoribosyl)-5-amino-4-imidazolecarboxamide (R04559, EC 4.3.2.2). Catalysed by adenylosuccinate lyase: B1R94_24515.
* IMP => Inosine. IMP + H2O <=> Inosine + Orthophosphate (R01126, EC 3.1.3.5). Catalysed by 5'-nucleotidase: B1R94_18325.
* AMP => Adenosine. AMP + H2O <=> Adenosine + Orthophosphate (R00183, EC 3.1.3.5). Catalysed by 5'-nucleotidase: B1R94_18325.
* Adenosine => Inosine. Adenosine + H2O <=> Inosine + Ammonia (R01560, EC 3.5.4.4). Catalysed by adenosine deaminase: B1R94_21725.
* Hypoxanthine => Xanthine. Hypoxanthine + NAD+ + H2O <=> Xanthine + NADH + H+ (R01768, EC 1.17.1.4). Catalysed by xanthine dehydrogenase YagT iron-sulfur-binding subunit: B1R94_14780, B1R94_23345.
* 5-Hydroxyisourate => 5-Hydroxy-2-oxo-4-ureido-2,5-dihydro-1H-imidazole-5-carboxylate. 5-Hydroxyisourate + H2O <=> 5-Hydroxy-2-oxo-4-ureido-2,5-dihydro-1H-imidazole-5-carboxylate (R06601, EC 3.5.2.17). Catalysed by 5-hydroxyisourate hydrolase: B1R94_21450.
* Allantoate <=> Urea. Allantoate + H2O <=> (S)-Ureidoglycolate + Urea (R02422, EC 3.5.3.4). Catalysed by allantoicase: B1R94_25810.
* GMP <=> GDP. ATP + GMP <=> ADP + GDP (R00332, EC 2.7.4.8). Catalysed by guanylate kinase: B1R94_16190.
* dAMP <=> Deoxyadenosine. dAMP + H2O <=> Deoxyadenosine + Orthophosphate (R02088, EC 3.1.3.5). Catalysed by 5'-nucleotidase: B1R94_18325.
* Deoxyadenosine => Deoxyinosine. Deoxyadenosine + H2O <=> Deoxyinosine + Ammonia (R02556, EC 3.5.4.4). Catalysed by adenosine deaminase: B1R94_21725.
* Inosine => Hypoxanthine. Inosine + H2O <=> Hypoxanthine + D-Ribose (R01770, EC 3.2.2.1). Catalysed by purine nucleosidase: B1R94_22015.
* Adenosine <=> AMP. ATP + Adenosine <=> ADP + AMP (R00185, EC 2.7.1.20). Catalysed by adenosine kinase: B1R94_11010.
* Adenosine => Adenine. Adenosine + H2O <=> Adenine + D-Ribose (R01245, EC 3.2.2.1). Catalysed by purine nucleosidase: B1R94_22015.
* Xanthosine 5'-phosphate => Xanthosine. Xanthosine 5'-phosphate + H2O <=> Xanthosine + Orthophosphate (R02719, EC 3.1.3.5). Catalysed by 5'-nucleotidase: B1R94_18325.
* Xanthosine => Xanthine. Xanthosine + H2O <=> Xanthine + D-Ribose (R02143, EC 3.2.2.1). Catalysed by purine nucleosidase: B1R94_22015.
* Urea => HCO3- + Ammonia. Urea + 2 H2O <=> HCO3- + 2 Ammonia (R13420, EC 3.5.1.5). Catalysed by urease subunit alpha: B1R94_13795; urease subunit beta: B1R94_13800; urease subunit gamma: B1R94_13805.
* Oxamate => Oxalate + Ammonia. Oxamate + H2O <=> Oxalate + Ammonia (R11617, EC 3.5.1.126). Catalysed by oxamate amidohydrolase: B1R94_21785.
* ATP => 3',5'-Cyclic AMP. ATP <=> 3',5'-Cyclic AMP + Diphosphate (R00089, EC 4.6.1.1). Catalysed by adenylate cyclase: B1R94_07350.
* Guanosine => Guanine. Guanosine + H2O <=> Guanine + D-Ribose (R01677, EC 3.2.2.1). Catalysed by purine nucleosidase: B1R94_22015.
* dGMP <=> Deoxyguanosine. dGMP + H2O <=> Deoxyguanosine + Orthophosphate (R01968, EC 3.1.3.5). Catalysed by 5'-nucleotidase: B1R94_18325.
* dGMP <=> dGDP. ATP + dGMP <=> ADP + dGDP (R02090, EC 2.7.4.8). Catalysed by guanylate kinase: B1R94_16190.
* N6-Succino-2-amino-2'-deoxyadenylate => dZMP. N6-Succino-2-amino-2'-deoxyadenylate <=> dZMP + Fumarate (R12851, EC 4.3.2.2). Catalysed by adenylosuccinate lyase: B1R94_24515.
* dZMP => dZDP. dZMP + ATP <=> dZDP + ADP (R12852, EC 2.7.4.8). Catalysed by guanylate kinase: B1R94_16190.
* dGTP => Deoxyguanosine. dGTP + H2O <=> Deoxyguanosine + Triphosphate (R01856, EC 3.1.5.1). Catalysed by dGTPase: B1R94_10065.
* GTP => 3',5'-Cyclic GMP. GTP <=> 3',5'-Cyclic GMP + Diphosphate (R00434, EC 4.6.1.1). Catalysed by adenylate cyclase: B1R94_07350.
* Sulfate => Adenylyl sulfate. ATP + Sulfate <=> Diphosphate + Adenylyl sulfate (R00529, EC 2.7.7.4). Catalysed by sulfate adenylyltransferase subunit 2: B1R94_07445.

[Modules complete in this genome]
* Adenine ribonucleotide biosynthesis, IMP => ADP,ATP (M00049)
